L-methionine biosynthesis via de novo pathway in Brevibacterium antiquum

Class: Amino-acid biosynthesis. Proteins placed by automatic annotation (unreviewed entries).

Sub-pathway: L-homoserine from L-aspartate
Step 1 of 3: aspartate kinase (EC 2.7.2.4). Genes: BANT10_01052 (A0A2H1ILK8)
  L-aspartate + ATP = 4-phospho-L-aspartate + ADP [RHEA:23776]
Step 2 of 3: aspartate-semialdehyde dehydrogenase (EC 1.2.1.11). Genes: asd (BANT10_01053, A0A2H1ILS4)
  L-aspartate 4-semialdehyde + phosphate + NADP(+) = 4-phospho-L-aspartate + NADPH + H(+) [RHEA:24284]
Step 3 of 3: homoserine dehydrogenase (EC 1.1.1.3). Genes: BANT10_02840 (A0A2H1KBB7)
  L-homoserine + NAD(+) = L-aspartate 4-semialdehyde + NADH + H(+) [RHEA:15757]
  L-homoserine + NADP(+) = L-aspartate 4-semialdehyde + NADPH + H(+) [RHEA:15761]

Sub-pathway: O-acetyl-L-homoserine from L-homoserine
Step 1 of 1: homoserine O-acetyltransferase (EC 2.3.1.31). Genes: metXA (BANT10_00298, A0A2H1HS66)
  L-homoserine + acetyl-CoA = O-acetyl-L-homoserine + CoA [RHEA:13701]
